# RNA processing > ribonuclease activities > RNA-dependent RNase P complex > component RPP21

Organism: Quercus lobata
Source: MapMan bin assignment (PLAZA 5.0)

Genes assigned to this bin (2):
- LOC115989331 (uncharacterized LOC115989331)
- LOC115969783 (uncharacterized LOC115969783)

Identifier: 16.6.3.7
Parent bin: RNA processing > ribonuclease activities > RNA-dependent RNase P complex
